Purine biosynthesis in Methylibium petroleiphilum PM1

Genome GCF_000015725.1 (Betaproteobacteria); 16 of 20 orthologous groups present.

- PurF, Glutamine phosphoribosylpyrophosphate amidotransferase (COG0034; EC 2.4.2.14): MPE_RS10855 (WP_011829744.1, 509 aa)
- PurD, Phosphoribosylamine-glycine ligase (COG0151; EC 6.3.4.13): MPE_RS06740 (WP_011828937.1, 430 aa)
- PurN, Folate-dependent phosphoribosylglycinamide formyltransferase (COG0299; EC 2.1.2.2): MPE_RS13295 (WP_011830222.1, 209 aa)
- PurU, Formyltetrahydrofolate hydrolase (COG0788; EC 3.5.1.10): MPE_RS17920 (WP_011831119.1, 295 aa)
- PurL1, Phosphoribosylformylglycinamidine (FGAM) synthase, synthetase domain (COG0046; EC 6.3.5.3): MPE_RS08865 (WP_011829357.1, 1336 aa)
- PurL2, Phosphoribosylformylglycinamidine (FGAM) synthase, glutamine amidotransferase domain (COG0047; EC 6.3.5.3): MPE_RS08865 (WP_011829357.1, 1336 aa)
- PurM, Phosphoribosylaminoimidazole (AIR) synthetase (COG0150; EC 6.3.3.1): MPE_RS12785 (WP_041929675.1, 371 aa)
- PurK, Phosphoribosylaminoimidazole carboxylase (NCAIR synthetase) (COG0026; EC 6.3.4.18): MPE_RS01475 (WP_011827897.1, 397 aa)
- PurE, Phosphoribosylcarboxyaminoimidazole (NCAIR) mutase (COG0041; EC 5.4.99.18): MPE_RS01470 (WP_011827896.1, 159 aa)
- PurC, Phosphoribosylaminoimidazole-succinocarboxamide (SAICAR) synthase (COG0152; EC 6.3.2.6): MPE_RS01455 (WP_011827893.1, 300 aa)
- PurB, Adenylosuccinate lyase (COG0015; EC 4.3.2.2): MPE_RS18310 (WP_011831197.1, 457 aa)
- PurH, Phosphoribosylaminoimidazolecarboxamide formyltransferase (AICAR transformylase) (COG0138; EC 2.1.2.3): MPE_RS02430 (WP_011828085.1, 531 aa)
- PurA, Adenylosuccinate synthase (COG0104; EC 6.3.4.4): MPE_RS10020 (WP_011829580.1, 444 aa)
- GuaB, IMP dehydrogenase/GMP reductase (COG0516; EC 1.1.1.205): MPE_RS08165 (WP_011829219.1, 489 aa)
- GuaA1, GMP synthase, glutamine amidotransferase domain (COG0518; EC 6.3.5.2): MPE_RS08175 (WP_011829221.1, 534 aa)
- GuaA2, GMP synthase, PP-ATPase domain/subunit (COG0519; EC 6.3.5.2): MPE_RS08175 (WP_011829221.1, 534 aa)
Not found in this genome: PurT (COG0027), PurS (COG1828), PurP (COG1759), PurO (COG3363)
